Mycolic acid biosynthesis - Pseudomonas entomophila
KEGG pathway pen00074
Organism: Pseudomonas entomophila (Prokaryotes > Bacteria > other Gammaproteobacteria > Pseudomonas)
Projected from a reference pathway through KEGG orthologs, so not all of it need apply to this organism.
Class: Metabolism > Lipid metabolism

Mycolic acids are alpha-alkyl, beta-hydroxy long-chain fatty acids, which are essential components of the cell walls of mycobacteria and related bacteria such as Nocardia and Rhodococcus. The structures of mycolic acids are composed of a meromycolic chain and an alpha-branch. Functional groups and carbon chain lengths vary depending on the genus, species and strain levels of bacteria. Corynebacteria also synthesize mycolic acids, called corynomycolic acids, which are shorter and less modified than mycobacterial mycolic acids. In mycobacteria, the biosynthetic pathway starts with de novo synthesis and elongation of fatty acids by FAS I and FAS II, respectively. FAS II products undergo further elongation, desaturation and modification to produce meromycolic acids, while carboxylation of very-long-chain acyl-CoA further elongated by FAS I yields carboxyacyl-CoA (alpha-branch). Mycolic beta-ketoester formed by condensation of the activated meromycolic chain and the carboxylated acyl chain, upon reduction, leads to the mature mycolate, TMM (trehalose monomycolate). Mycolyltransferase (Ag85) then catalyzes the transfer of a mycolate from TMM to the cell wall arabinogalactan and to other TMMs to form mAGP and TDM (trehalose dimycolate), respectively.

## Reactions
  Malonyl-CoA + Acyl-carrier protein => Malonyl-[acyl-carrier protein]. Malonyl-CoA + Acyl-carrier protein <=> CoA + Malonyl-[acyl-carrier protein] (R01626, EC 2.3.1.39). Catalysed by [acyl-carrier-protein] S-malonyltransferase: fabD (PSEEN1617).
  Apo-[acyl-carrier protein] => Acyl-carrier protein. CoA + Apo-[acyl-carrier protein] <=> Adenosine 3',5'-bisphosphate + Acyl-carrier protein (R01625, EC 2.7.8.7). Catalysed by enterobactin synthetase component D / holo-[acyl-carrier protein] synthase: PSEEN1341.

## Other genes on the map
  PSEEN0361: putative acyl carrier protein (ACP) [K02078]
  PSEEN0362: putative acyl carrier protein [K02078]
  acpP (PSEEN1620): acyl carrier protein AcpP [K02078]

## Compounds on the reference map, across all species
Acetyl-CoA; D-Glucose; Malonyl-CoA; Acyl-carrier protein; alpha,alpha-Trehalose; Malonyl-[acyl-carrier protein]; Long-chain acyl-CoA; Apo-[acyl-carrier protein]; Long-chain acyl-[acyl-carrier protein]; Very-long-chain acyl-CoA; Glucose monomycolate; Very-long-chain alpha-carboxyacyl-CoA; Long-chain 3-oxoacyl-[acyl-carrier protein]; Long-chain (3R)-3-hydroxyacyl-[acyl-carrier protein]; Long-chain trans-2-enoyl-[acyl-carrier protein]; Very-long-chain acyl-[acyl-carrier protein]; Very-long-chain 3-oxoacyl-[acyl-carrier protein]; Very-long-chain (3R)-3-hydroxyacyl-[acyl-carrier protein]; Very-long-chain trans-2-enoyl-[acyl-carrier protein]; Ultra-long-chain mono-unsaturated acyl-[acyl-carrier protein]; Ultra-long-chain mono-unsaturated 3-oxo-fatty acyl-[acyl-carrier protein]; Ultra-long-chain mono-unsaturated (3R)-3-hydroxyacyl-[acyl-carrier protein]; Ultra-long-chain mono-unsaturated trans-2-enoyl-[acyl-carrier protein]; Ultra-long-chain di-unsaturated acyl-[acyl-carrier protein]; Ultra-long-chain di-unsaturated 3-oxo-fatty acyl-[acyl-carrier protein]; Ultra-long-chain di-unsaturated (3R)-3-hydroxyacyl-[acyl-carrier protein]; Ultra-long-chain di-unsaturated trans-2-enoyl-[acyl-carrier protein]; Meromycolic acid; Meromycoloyl-[acp Pks13]; Trehalose mycolic-beta-ketoester; Trehalose monomycolate; Trehalose dimycolate; Mycolic acid; mAGP

## Related pathways
  Fatty acid biosynthesis; Starch and sucrose metabolism
